A KEGG organism pathway
Organism: Pedobacter mucosus (Prokaryotes > Bacteria > Bacteroidota > Pedobacter)
Derived from the reference map by orthology, which does not show that the pathway is active here.

[Reaction sequence 1]
1) Acetyl-[acyl-carrier protein] + Malonyl-[acyl-carrier protein] => Acetoacetyl-[acp]. Acetyl-[acyl-carrier protein] + Malonyl-[acyl-carrier protein] <=> Acetoacetyl-[acp] + CO2 + Acyl-carrier protein (R04355, EC 2.3.1.179). Catalysed by 3-oxoacyl-[acyl-carrier-protein] synthase II: fabF (LOK61_07190), fabF (LOK61_19130).
2) Acetoacetyl-[acp] <=> (3R)-3-Hydroxybutanoyl-[acyl-carrier protein]. (3R)-3-Hydroxybutanoyl-[acyl-carrier protein] + NADP+ <=> Acetoacetyl-[acp] + NADPH + H+ (R04533, EC 1.1.1.100). Catalysed by 3-oxoacyl-[acyl-carrier protein] reductase: LOK61_01685, LOK61_09420, LOK61_10160, fabG (LOK61_12495), LOK61_14075.
3) (3R)-3-Hydroxybutanoyl-[acyl-carrier protein] <=> But-2-enoyl-[acyl-carrier protein]. (3R)-3-Hydroxybutanoyl-[acyl-carrier protein] <=> But-2-enoyl-[acyl-carrier protein] + H2O (R04428, EC 4.2.1.59). Catalysed by UDP-3-O-[3-hydroxymyristoyl] N-acetylglucosamine deacetylase / 3-hydroxyacyl-[acyl-carrier-protein] dehydratase: LOK61_17260.
4) But-2-enoyl-[acyl-carrier protein] <=> Butyryl-[acp]. Butyryl-[acp] + NAD+ <=> But-2-enoyl-[acyl-carrier protein] + NADH + H+ (R04429, EC 1.3.1.9). Catalysed by enoyl-[acyl-carrier protein] reductase / trans-2-enoyl-CoA reductase (NAD+): LOK61_20040; enoyl-[acyl-carrier protein] reductase II: LOK61_15770.
5) Butyryl-[acp] + Malonyl-[acyl-carrier protein] => 3-Oxohexanoyl-[acp]. Butyryl-[acp] + Malonyl-[acyl-carrier protein] <=> 3-Oxohexanoyl-[acp] + CO2 + Acyl-carrier protein (R04952, EC 2.3.1.179). Catalysed by 3-oxoacyl-[acyl-carrier-protein] synthase II: fabF.
6) 3-Oxohexanoyl-[acp] <=> (3R)-3-Hydroxyhexanoyl-[acyl-carrier protein]. (3R)-3-Hydroxyhexanoyl-[acyl-carrier protein] + NADP+ <=> 3-Oxohexanoyl-[acp] + NADPH + H+ (R04953, EC 1.1.1.100). Catalysed by 3-oxoacyl-[acyl-carrier protein] reductase: LOK61_01685, LOK61_09420, LOK61_10160, fabG, LOK61_14075.
7) (3R)-3-Hydroxyhexanoyl-[acyl-carrier protein] <=> trans-Hex-2-enoyl-[acp]. (3R)-3-Hydroxyhexanoyl-[acyl-carrier protein] <=> trans-Hex-2-enoyl-[acp] + H2O (R04954, EC 4.2.1.59). Catalysed by UDP-3-O-[3-hydroxymyristoyl] N-acetylglucosamine deacetylase / 3-hydroxyacyl-[acyl-carrier-protein] dehydratase: LOK61_17260.
8) trans-Hex-2-enoyl-[acp] <=> Hexanoyl-[acp]. Hexanoyl-[acp] + NAD+ <=> trans-Hex-2-enoyl-[acp] + NADH + H+ (R04955, EC 1.3.1.9). Catalysed by enoyl-[acyl-carrier protein] reductase / trans-2-enoyl-CoA reductase (NAD+): LOK61_20040; enoyl-[acyl-carrier protein] reductase II: LOK61_15770.
9) Hexanoyl-[acp] + Malonyl-[acyl-carrier protein] => 3-Oxooctanoyl-[acp]. Hexanoyl-[acp] + Malonyl-[acyl-carrier protein] <=> 3-Oxooctanoyl-[acp] + CO2 + Acyl-carrier protein (R04957, EC 2.3.1.179). Catalysed by 3-oxoacyl-[acyl-carrier-protein] synthase II: fabF.
10) 3-Oxooctanoyl-[acp] <=> (3R)-3-Hydroxyoctanoyl-[acyl-carrier protein]. (3R)-3-Hydroxyoctanoyl-[acyl-carrier protein] + NADP+ <=> 3-Oxooctanoyl-[acp] + NADPH + H+ (R04536, EC 1.1.1.100). Catalysed by 3-oxoacyl-[acyl-carrier protein] reductase: LOK61_01685, LOK61_09420, LOK61_10160, fabG, LOK61_14075.
11) (3R)-3-Hydroxyoctanoyl-[acyl-carrier protein] <=> trans-Oct-2-enoyl-[acp]. (3R)-3-Hydroxyoctanoyl-[acyl-carrier protein] <=> trans-Oct-2-enoyl-[acp] + H2O (R04537, EC 4.2.1.59). Catalysed by UDP-3-O-[3-hydroxymyristoyl] N-acetylglucosamine deacetylase / 3-hydroxyacyl-[acyl-carrier-protein] dehydratase: LOK61_17260.
12) trans-Oct-2-enoyl-[acp] <=> Octanoyl-[acp]. Octanoyl-[acp] + NAD+ <=> trans-Oct-2-enoyl-[acp] + NADH + H+ (R04958, EC 1.3.1.9). Catalysed by enoyl-[acyl-carrier protein] reductase / trans-2-enoyl-CoA reductase (NAD+): LOK61_20040; enoyl-[acyl-carrier protein] reductase II: LOK61_15770.
13) Octanoyl-[acp] + Malonyl-[acyl-carrier protein] => 3-Oxodecanoyl-[acp]. Octanoyl-[acp] + Malonyl-[acyl-carrier protein] <=> 3-Oxodecanoyl-[acp] + CO2 + Acyl-carrier protein (R04960, EC 2.3.1.179). Catalysed by 3-oxoacyl-[acyl-carrier-protein] synthase II: fabF.
14) 3-Oxodecanoyl-[acp] <=> (3R)-3-Hydroxydecanoyl-[acyl-carrier protein]. (3R)-3-Hydroxydecanoyl-[acyl-carrier protein] + NADP+ <=> 3-Oxodecanoyl-[acp] + NADPH (R04534, EC 1.1.1.100). Catalysed by 3-oxoacyl-[acyl-carrier protein] reductase: LOK61_01685, LOK61_09420, LOK61_10160, fabG, LOK61_14075.
15) (3R)-3-Hydroxydecanoyl-[acyl-carrier protein] <=> trans-Dec-2-enoyl-[acp]. (3R)-3-Hydroxydecanoyl-[acyl-carrier protein] <=> trans-Dec-2-enoyl-[acp] + H2O (R04535, EC 4.2.1.59). Catalysed by UDP-3-O-[3-hydroxymyristoyl] N-acetylglucosamine deacetylase / 3-hydroxyacyl-[acyl-carrier-protein] dehydratase: LOK61_17260.
16) trans-Dec-2-enoyl-[acp] <=> Decanoyl-[acp]. Decanoyl-[acp] + NAD+ <=> trans-Dec-2-enoyl-[acp] + NADH + H+ (R04961, EC 1.3.1.9). Catalysed by enoyl-[acyl-carrier protein] reductase / trans-2-enoyl-CoA reductase (NAD+): LOK61_20040; enoyl-[acyl-carrier protein] reductase II: LOK61_15770.
17) Decanoyl-[acp] + Malonyl-[acyl-carrier protein] => 3-Oxododecanoyl-[acp]. Decanoyl-[acp] + Malonyl-[acyl-carrier protein] <=> 3-Oxododecanoyl-[acp] + CO2 + Acyl-carrier protein (R04963, EC 2.3.1.179). Catalysed by 3-oxoacyl-[acyl-carrier-protein] synthase II: fabF.
18) 3-Oxododecanoyl-[acp] <=> (3R)-3-Hydroxydodecanoyl-[acyl-carrier protein]. (3R)-3-Hydroxydodecanoyl-[acyl-carrier protein] + NADP+ <=> 3-Oxododecanoyl-[acp] + NADPH + H+ (R04964, EC 1.1.1.100). Catalysed by 3-oxoacyl-[acyl-carrier protein] reductase: LOK61_01685, LOK61_09420, LOK61_10160, fabG, LOK61_14075.
19) (3R)-3-Hydroxydodecanoyl-[acyl-carrier protein] <=> trans-Dodec-2-enoyl-[acp]. (3R)-3-Hydroxydodecanoyl-[acyl-carrier protein] <=> trans-Dodec-2-enoyl-[acp] + H2O (R04965, EC 4.2.1.59). Catalysed by UDP-3-O-[3-hydroxymyristoyl] N-acetylglucosamine deacetylase / 3-hydroxyacyl-[acyl-carrier-protein] dehydratase: LOK61_17260.
20) trans-Dodec-2-enoyl-[acp] <=> Dodecanoyl-[acyl-carrier protein]. Dodecanoyl-[acyl-carrier protein] + NAD+ <=> trans-Dodec-2-enoyl-[acp] + NADH + H+ (R04724, EC 1.3.1.9). Catalysed by enoyl-[acyl-carrier protein] reductase / trans-2-enoyl-CoA reductase (NAD+): LOK61_20040; enoyl-[acyl-carrier protein] reductase II: LOK61_15770.
21) Dodecanoyl-[acyl-carrier protein] + Malonyl-[acyl-carrier protein] => 3-Oxotetradecanoyl-[acp]. Dodecanoyl-[acyl-carrier protein] + Malonyl-[acyl-carrier protein] <=> 3-Oxotetradecanoyl-[acp] + CO2 + Acyl-carrier protein (R04726, EC 2.3.1.179). Catalysed by 3-oxoacyl-[acyl-carrier-protein] synthase II: fabF.
22) 3-Oxotetradecanoyl-[acp] <=> (3R)-3-Hydroxytetradecanoyl-[acyl-carrier protein]. (3R)-3-Hydroxytetradecanoyl-[acyl-carrier protein] + NADP+ <=> 3-Oxotetradecanoyl-[acp] + NADPH + H+ (R04566, EC 1.1.1.100). Catalysed by 3-oxoacyl-[acyl-carrier protein] reductase: LOK61_01685, LOK61_09420, LOK61_10160, fabG, LOK61_14075.
23) (3R)-3-Hydroxytetradecanoyl-[acyl-carrier protein] <=> trans-Tetradec-2-enoyl-[acp]. (3R)-3-Hydroxytetradecanoyl-[acyl-carrier protein] <=> trans-Tetradec-2-enoyl-[acp] + H2O (R04568, EC 4.2.1.59). Catalysed by UDP-3-O-[3-hydroxymyristoyl] N-acetylglucosamine deacetylase / 3-hydroxyacyl-[acyl-carrier-protein] dehydratase: LOK61_17260.
24) trans-Tetradec-2-enoyl-[acp] <=> Tetradecanoyl-[acp]. Tetradecanoyl-[acp] + NAD+ <=> trans-Tetradec-2-enoyl-[acp] + NADH + H+ (R04966, EC 1.3.1.9). Catalysed by enoyl-[acyl-carrier protein] reductase / trans-2-enoyl-CoA reductase (NAD+): LOK61_20040; enoyl-[acyl-carrier protein] reductase II: LOK61_15770.
25) Tetradecanoyl-[acp] + Malonyl-[acyl-carrier protein] => 3-Oxohexadecanoyl-[acp]. Tetradecanoyl-[acp] + Malonyl-[acyl-carrier protein] <=> 3-Oxohexadecanoyl-[acp] + CO2 + Acyl-carrier protein (R04968, EC 2.3.1.179). Catalysed by 3-oxoacyl-[acyl-carrier-protein] synthase II: fabF.
26) 3-Oxohexadecanoyl-[acp] <=> (3R)-3-Hydroxypalmitoyl-[acyl-carrier protein]. (3R)-3-Hydroxypalmitoyl-[acyl-carrier protein] + NADP+ <=> 3-Oxohexadecanoyl-[acp] + NADPH + H+ (R04543, EC 1.1.1.100). Catalysed by 3-oxoacyl-[acyl-carrier protein] reductase: LOK61_01685, LOK61_09420, LOK61_10160, fabG, LOK61_14075.
27) (3R)-3-Hydroxypalmitoyl-[acyl-carrier protein] <=> trans-Hexadec-2-enoyl-[acp]. (3R)-3-Hydroxypalmitoyl-[acyl-carrier protein] <=> trans-Hexadec-2-enoyl-[acp] + H2O (R04544, EC 4.2.1.59). Catalysed by UDP-3-O-[3-hydroxymyristoyl] N-acetylglucosamine deacetylase / 3-hydroxyacyl-[acyl-carrier-protein] dehydratase: LOK61_17260.
28) trans-Hexadec-2-enoyl-[acp] <=> Hexadecanoyl-[acp]. Hexadecanoyl-[acp] + NAD+ <=> trans-Hexadec-2-enoyl-[acp] + NADH + H+ (R04969, EC 1.3.1.9). Catalysed by enoyl-[acyl-carrier protein] reductase / trans-2-enoyl-CoA reductase (NAD+): LOK61_20040; enoyl-[acyl-carrier protein] reductase II: LOK61_15770.

[Reaction sequence 2 (genes listed for only part of it)]
1) Acetyl-CoA <=> Malonyl-CoA. ATP + Acetyl-CoA + HCO3- <=> ADP + Orthophosphate + Malonyl-CoA (R00742, EC 6.4.1.2). Catalysed by acetyl-CoA carboxylase, biotin carboxylase subunit: accC (LOK61_01495), accC (LOK61_15610); acetyl-CoA carboxylase carboxyl transferase subunit alpha: LOK61_20315; acetyl-CoA carboxylase carboxyl transferase subunit beta: accD (LOK61_11225); acetyl-CoA carboxylase biotin carboxyl carrier protein: accB (LOK61_15605).
2) Malonyl-CoA => Malonyl-[acyl-carrier protein]. Malonyl-CoA + Acyl-carrier protein <=> CoA + Malonyl-[acyl-carrier protein] (R01626, EC 2.3.1.39). Catalysed by [acyl-carrier-protein] S-malonyltransferase: fabD (LOK61_17365).
3) From the substrate of step 1: Acetyl-CoA => Acetyl-[acyl-carrier protein]. Reaction R01624. No gene is listed for this step.
4) Acetyl-[acyl-carrier protein] + Malonyl-[acyl-carrier protein] => Acetoacetyl-[acp]. Reaction R04355 (fabF), as in step 1 of reaction sequence 1.
  Alternative to steps 3-4: Acetyl-CoA + Malonyl-[acyl-carrier protein] => Acetoacetyl-[acp]. Acetyl-CoA + Malonyl-[acyl-carrier protein] <=> Acetoacetyl-[acp] + CoA + CO2 (R10707, EC 2.3.1.180). Catalysed by 3-oxoacyl-[acyl-carrier-protein] synthase III: LOK61_15545, LOK61_15600, LOK61_16955.

[Further reactions]
  Hexadecanoic acid => Palmitoyl-CoA. ATP + Hexadecanoic acid + CoA <=> AMP + Palmitoyl-CoA + Diphosphate (R01280, EC 6.2.1.3). Catalysed by long-chain-fatty-acid---CoA ligase: LOK61_15125, LOK61_05050.
  Acyl-[acyl-carrier protein] + Malonyl-[acyl-carrier protein] => 3-Oxoacyl-[acyl-carrier protein]. Acyl-[acyl-carrier protein] + Malonyl-[acyl-carrier protein] <=> 3-Oxoacyl-[acyl-carrier protein] + CO2 + Acyl-carrier protein (R02768, EC 2.3.1.179). Catalysed by 3-oxoacyl-[acyl-carrier-protein] synthase II: fabF.
  3-Oxoacyl-[acyl-carrier protein] <=> (3R)-3-Hydroxyacyl-[acyl-carrier protein]. (3R)-3-Hydroxyacyl-[acyl-carrier protein] + NADP+ <=> 3-Oxoacyl-[acyl-carrier protein] + NADPH + H+ (R02767, EC 1.1.1.100). Catalysed by 3-oxoacyl-[acyl-carrier protein] reductase: LOK61_01685, LOK61_09420, LOK61_10160, fabG, LOK61_14075.
  (3R)-3-Hydroxyacyl-[acyl-carrier protein] <=> trans-2,3-Dehydroacyl-[acyl-carrier protein]. (3R)-3-Hydroxyacyl-[acyl-carrier protein] <=> trans-2,3-Dehydroacyl-[acyl-carrier protein] + H2O (R10208, EC 4.2.1.59). Catalysed by UDP-3-O-[3-hydroxymyristoyl] N-acetylglucosamine deacetylase / 3-hydroxyacyl-[acyl-carrier-protein] dehydratase: LOK61_17260.
  trans-2,3-Dehydroacyl-[acyl-carrier protein] <=> Acyl-[acyl-carrier protein]. Acyl-[acyl-carrier protein] + NAD+ <=> trans-2,3-Dehydroacyl-[acyl-carrier protein] + NADH + H+ (R01403, EC 1.3.1.9). Catalysed by enoyl-[acyl-carrier protein] reductase / trans-2-enoyl-CoA reductase (NAD+): LOK61_20040; enoyl-[acyl-carrier protein] reductase II: LOK61_15770.
  Hexadecanoyl-[acp] + Malonyl-[acyl-carrier protein] => 3-Oxostearoyl-[acp]. Hexadecanoyl-[acp] + Malonyl-[acyl-carrier protein] <=> 3-Oxostearoyl-[acp] + Acyl-carrier protein + CO2 (R07762, EC 2.3.1.179). Catalysed by 3-oxoacyl-[acyl-carrier-protein] synthase II: fabF.
  3-Oxostearoyl-[acp] <=> (3R)-3-Hydroxyoctadecanoyl-[acyl-carrier protein]. 3-Oxostearoyl-[acp] + NADPH + H+ <=> (3R)-3-Hydroxyoctadecanoyl-[acyl-carrier protein] + NADP+ (R07763, EC 1.1.1.100). Catalysed by 3-oxoacyl-[acyl-carrier protein] reductase: LOK61_01685, LOK61_09420, LOK61_10160, fabG, LOK61_14075.
  (2E)-Octadecenoyl-[acp] <=> Octadecanoyl-[acyl-carrier protein]. (2E)-Octadecenoyl-[acp] + NADH + H+ <=> Octadecanoyl-[acyl-carrier protein] + NAD+ (R07765, EC 1.3.1.9). Catalysed by enoyl-[acyl-carrier protein] reductase II: LOK61_15770.
  Octadecanoyl-[acyl-carrier protein] => Oleoyl-[acyl-carrier protein]. Octadecanoyl-[acyl-carrier protein] + 2 Reduced ferredoxin + Oxygen + 2 H+ <=> Oleoyl-[acyl-carrier protein] + 2 Oxidized ferredoxin + 2 H2O (R03370, EC 1.14.19.2). Catalysed by acyl-[acyl-carrier protein] desaturase: LOK61_11890.
  Hexadecanoyl-[acp] => Hexadecenoyl-[acyl-carrier protein]. Hexadecanoyl-[acp] + 2 Reduced ferredoxin + Oxygen + 2 H+ <=> Hexadecenoyl-[acyl-carrier protein] + 2 Oxidized ferredoxin + 2 H2O (R08161, EC 1.14.19.2). Catalysed by acyl-[acyl-carrier protein] desaturase: LOK61_11890.
  Long-chain fatty acid => Long-chain acyl-CoA. ATP + Long-chain fatty acid + CoA <=> AMP + Diphosphate + Long-chain acyl-CoA (R00390, EC 6.2.1.3). Catalysed by long-chain-fatty-acid---CoA ligase: LOK61_15125, LOK61_05050.

[Compounds on the reference map, across all species]
Acetyl-CoA; Malonyl-CoA; Palmitoyl-CoA; Acyl-[acyl-carrier protein]; Acyl-carrier protein; Hexadecanoic acid; Malonate; Long-chain fatty acid; 3-Oxoacyl-[acyl-carrier protein]; trans-2,3-Dehydroacyl-[acyl-carrier protein]; (9Z)-Octadecenoic acid; Oleoyl-[acyl-carrier protein]; Malonyl-[acyl-carrier protein]; (3R)-3-Hydroxyacyl-[acyl-carrier protein]; Octadecanoic acid; Decanoic acid; Dodecanoic acid; Long-chain acyl-CoA; Acetyl-[acyl-carrier protein]; Octadecanoyl-[acyl-carrier protein]; cis-Dec-3-enoyl-[acp]; But-2-enoyl-[acyl-carrier protein]; (3R)-3-Hydroxybutanoyl-[acyl-carrier protein]; (3R)-3-Hydroxydecanoyl-[acyl-carrier protein]; (3R)-3-Hydroxyoctanoyl-[acyl-carrier protein]; (3R)-3-Hydroxypalmitoyl-[acyl-carrier protein]; (3R)-3-Hydroxytetradecanoyl-[acyl-carrier protein]; Dodecanoyl-[acyl-carrier protein]; Acetoacetyl-[acp]; Butyryl-[acp]; 3-Oxohexanoyl-[acp]; (3R)-3-Hydroxyhexanoyl-[acyl-carrier protein]; trans-Hex-2-enoyl-[acp]; Hexanoyl-[acp]; 3-Oxooctanoyl-[acp]; trans-Oct-2-enoyl-[acp]; Octanoyl-[acp]; 3-Oxodecanoyl-[acp]; trans-Dec-2-enoyl-[acp]; Decanoyl-[acp]; 3-Oxododecanoyl-[acp]; (3R)-3-Hydroxydodecanoyl-[acyl-carrier protein]; trans-Dodec-2-enoyl-[acp]; 3-Oxotetradecanoyl-[acp]; trans-Tetradec-2-enoyl-[acp]; Tetradecanoyl-[acp]; 3-Oxohexadecanoyl-[acp]; trans-Hexadec-2-enoyl-[acp]; Hexadecanoyl-[acp]; Octanoic acid; Tetradecanoic acid; (9Z)-Hexadecenoic acid; 3-Oxostearoyl-[acp]; (3R)-3-Hydroxyoctadecanoyl-[acyl-carrier protein]; (2E)-Octadecenoyl-[acp]; Hexadecenoyl-[acyl-carrier protein]; Long-chain acyl-[acyl-carrier protein]; n-7 Unsaturated acyl-[acyl-carrier protein]

The pathway described above: Fatty acid biosynthesis - Pedobacter mucosus
KEGG pathway pmuo00061
Class: Metabolism > Lipid metabolism

[Modules complete in this genome]
  beta-Oxidation, acyl-CoA synthesis (M00086)
  Fatty acid biosynthesis, initiation (M00082)
  Fatty acid biosynthesis, elongation (M00083)

[Related pathways]
  Citrate cycle (TCA cycle); Fatty acid degradation; beta-Alanine metabolism; Glycerolipid metabolism; Glycerophospholipid metabolism; Pyruvate metabolism; Lipoic acid metabolism
